Galactose metabolism in Yersinia pseudotuberculosis IP 31758
Subsystem of AGORA2 Yersinia pseudotuberculosis IP 31758, a genome-scale metabolic model of Yersinia pseudotuberculosis IP 31758, version 2.01. It holds 13 reactions and 19 genes.

- H2O + Lactose 6-phosphate ⇌ 6-Phospho-D-galactose + beta D-glucose in the cytosol. 6-phospho-beta-galactosidase (EC 3.2.1.85), encoded by YPSIP31758_RS05930.
- 6-Phospho-D-galactose ⇌ D-Tagatose 6-phosphate in the cytosol. galactose-6-phosphate isomerase (EC 5.3.1.26), encoded by YPSIP31758_RS10780 or WP_012105092.1.
- 6-Phospho-beta-D-galactoside + H2O ⇌ 6-Phospho-D-galactose + H+ + alcohol in the cytosol. 6-Phospho-beta-D-galactoside 6-phosphogalactohydrolase, encoded by YPSIP31758_RS05930.
- 3-Ketolactose + H2O ⇌ 3-Keto-beta-D-galactose + beta D-glucose in the cytosol. 3-Ketolactose galactohydrolase, encoded by YPSIP31758_RS05935 or EL213_RS04380 or YPSIP31758_RS09480 or WP_012104994.1.
- 2-Dehydro-3-deoxy-D-galactonate 6-phosphate ⇌ Glyceraldehyde 3-phosphate + Pyruvate in the cytosol. 2-dehydro-3-deoxy-6-phosphogalactonate aldolase (EC 4.1.2.21), encoded by YPSIP31758_RS04160.
- D-Tagatose 1,6-biphosphate ⇌ Dihydroxyacetone phosphate + Glyceraldehyde 3-phosphate in the cytosol. Tagatose-bisphosphate aldolase (EC 4.1.2.40), encoded by YPSIP31758_RS05980.
- H2O + Lactose → D-Galactose + D-glucose in the cytosol. b-galactosidase (EC 3.2.1.23), encoded by (WP_012104994.1 or YPSIP31758_RS09480 or EL213_RS04380 or YPSIP31758_RS05935) or (YPSIP31758_RS05935 or EL213_RS04380 or WP_012104994.1 or YPSIP31758_RS09480).
- ATP + D-Galactose → ADP + D-galactopyranose 1-phosphate + H+ in the cytosol. Galactokinase (EC 2.7.1.6), encoded by YPSIP31758_RS15550 or WP_002210748.1.
- D-galactopyranose 1-phosphate + H+ + UTP ⇌ Diphosphate + UDP-D-galactose(2-) in the cytosol. Galactose-1-Phosphate Uridylyltransferase (EC 2.7.7.10, 2.7.7.64), encoded by galT or YPSIP31758_RS15545.
- UDPglucose ⇌ UDP-D-galactose(2-) in the cytosol. UDPglucose 4-Epimerase (EC 5.1.3.2), encoded by YPSIP31758_RS15540 or WP_002230680.1.
- D-galactopyranose 1-phosphate + UDPglucose ⇌ D-Glucose 1-phosphate + UDP-D-galactose(2-) in the cytosol. UDPglucose-Hexose-1-Phosphate Uridylyltransferase (EC 2.7.7.12), no gene assigned.
- D-Glucose 1-phosphate + H+ + UTP ⇌ Diphosphate + UDPglucose in the cytosol. UTP-Glucose-1-Phosphate Uridylyltransferase (EC 2.7.7.9), encoded by galU or YPSIP31758_RS13495 or galU or YPSIP31758_RS13490.
- 1,4-Lactone + H2O ⇌ 4-Hydroxyacid + H+ in the cytosol. 1,4-Lactone hydroxyacylhydrolase, encoded by arfB.

Genes: YPSIP31758_RS05930, YPSIP31758_RS04160, YPSIP31758_RS10780, WP_012105092.1, YPSIP31758_RS15550, WP_002210748.1, galT, YPSIP31758_RS15545, galU, YPSIP31758_RS13495, YPSIP31758_RS13490, YPSIP31758_RS05935, EL213_RS04380, YPSIP31758_RS09480, WP_012104994.1, arfB, YPSIP31758_RS05980, YPSIP31758_RS15540, WP_002230680.1